MapMan bin: Photosynthesis > photophosphorylation > photosystem II > PS-II complex > component PsbW
Species: Daucus carota
Database: MapMan bin assignment (PLAZA 5.0)
Identifier: 1.1.1.2.11
Parent bin: Photosynthesis > photophosphorylation > photosystem II > PS-II complex

Genes assigned to this bin (3):
- DCAR_005874
- DCAR_018450
- DCAR_018451
